Molybdopterin biosynthesis in Georgenia soli

Class: Cofactor biosynthesis. Proteins placed by automatic annotation (unreviewed entries).

Member: molybdopterin molybdotransferase (EC 2.10.1.1). Genes: ATJ97_1393 (A0A2A9EKW4), ATJ97_1813 (A0A2A9EM48)
  adenylyl-molybdopterin + molybdate = Mo-molybdopterin + AMP + H(+) [RHEA:35047]
Member: GTP 3',8-cyclase (EC 4.1.99.22). Genes: moaA (ATJ97_3203, A0A2A9EQ61)
  GTP + AH2 + S-adenosyl-L-methionine = (8S)-3',8-cyclo-7,8-dihydroguanosine 5'-triphosphate + 5'-deoxyadenosine + L-methionine + A + H(+) [RHEA:49576]
Member: cyclic pyranopterin monophosphate synthase (EC 4.6.1.17). Genes: moaC (ATJ97_1814, A0A2A9ELA1)
  (8S)-3',8-cyclo-7,8-dihydroguanosine 5'-triphosphate = cyclic pyranopterin phosphate + diphosphate [RHEA:49580]
Other members. Genes: ATJ97_1816 (A0A2A9EKI4)
